Receptor: ADGRB3
Organism: Pan troglodytes

Ligands in cell-cell communication lists:
1. C1QL1: listed by ConnectomeDB2025; inferred from the human pair; PMID 21262840
2. C1QL2: listed by ConnectomeDB2025; inferred from the human pair; PMID 21262840
3. C1QL3: listed by ConnectomeDB2025; inferred from the human pair; PMID 21262840, 33337553
4. C1QL4: listed by ConnectomeDB2025; inferred from the human pair; PMID 21262840
5. RTN4R: listed by ConnectomeDB2025; inferred from the human pair; PMID 34758294
6. RTN4RL1: listed by ConnectomeDB2025; inferred from the human pair; PMID 34758294
7. RTN4RL2: listed by ConnectomeDB2025; inferred from the human pair; PMID 34758294